Organism: Salinimonas marina. Proteins placed by automatic annotation (unreviewed entries).

Sub-pathway: L-kynurenine from L-tryptophan
Step 1 of 2: tryptophan 2,3-dioxygenase (EC 1.13.11.11). Genes: kynA (IT774_12035, A0A7S9DW09)
  L-tryptophan + O2 = N-formyl-L-kynurenine [RHEA:24536]

Pathway: L-tryptophan degradation via kynurenine pathway (amino-acid degradation) in Salinimonas marina.
